Complex: Predicted complex ACAT1-AKR7A2-AKR7A3-AKR7L and others
Organism: Homo sapiens
Complex Portal accession: CPX-18365

Components:
1. AKR7A2 (Aflatoxin B1 aldehyde reductase member 2, UniProt O43488)
2. AKR7A3 (Aldo-keto reductase family 7 member A3, UniProt O95154)
3. ACAT1 (Acetyl-CoA acetyltransferase, mitochondrial, UniProt P24752)
4. AKR7L (Aflatoxin B1 aldehyde reductase member 4, UniProt Q8NHP1)
5. PNISR (Arginine/serine-rich protein PNISR, UniProt Q8TF01)

hu.MAP: huMAP3_12028.1
Evidence: machine learning method evidence used in automatic assertion (ECO:0008004)